Acetoin degradation in Streptomyces coryli

Class: Ketone degradation. Proteins placed by automatic annotation (unreviewed entries).

Other members. Genes: G5C51_28675 (A0A6G4U6R1)
